Organism: Rhizoctonia solani. Proteins placed by automatic annotation (unreviewed entries).

Sub-pathway: betaine aldehyde from choline (monooxygenase route)
Step 1 of 1: choline monooxygenase (EC 1.14.15.7). Genes: RSOLAG22IIIB_12915 (A0A0K6GHJ4)
  choline + 2 reduced [2Fe-2S]-[ferredoxin] + O2 + 2 H(+) = betaine aldehyde hydrate + 2 oxidized [2Fe-2S]-[ferredoxin] + H2O [RHEA:17769]

Pathway: betaine biosynthesis via choline pathway (amine and polyamine biosynthesis) in Rhizoctonia solani.
